A KEGG organism pathway
Organism: Neisseria animaloris (Prokaryotes > Bacteria > Betaproteobacteria > Neisseria)
Genes are placed on KEGG's reference pathway by orthology. The organism may not use every step.

[Reaction sequence 1]
Step 1: Pyruvate + Thiamin diphosphate => 2-(alpha-Hydroxyethyl)thiamine diphosphate. Pyruvate + Thiamin diphosphate <=> 2-(alpha-Hydroxyethyl)thiamine diphosphate + CO2 (R00014, EC 1.2.4.1). Catalysed by pyruvate dehydrogenase E1 component: aceE (NCTC12227_01093).
Step 2: 2-(alpha-Hydroxyethyl)thiamine diphosphate + Enzyme N6-(lipoyl)lysine <=> [Dihydrolipoyllysine-residue acetyltransferase] S-acetyldihydrolipoyllysine + Thiamin diphosphate (R03270, EC 1.2.4.1). Catalysed by pyruvate dehydrogenase E1 component: aceE.
Step 3: [Dihydrolipoyllysine-residue acetyltransferase] S-acetyldihydrolipoyllysine => Acetyl-CoA + Enzyme N6-(dihydrolipoyl)lysine. Acetyl-CoA + Enzyme N6-(dihydrolipoyl)lysine <=> CoA + [Dihydrolipoyllysine-residue acetyltransferase] S-acetyldihydrolipoyllysine (R02569, EC 2.3.1.12). Catalysed by pyruvate dehydrogenase E2 component (dihydrolipoyllysine-residue acetyltransferase): aceF (NCTC12227_01092).
Alternative to steps 1-3: Pyruvate => Acetyl-CoA. Pyruvate + CoA + NAD+ <=> Acetyl-CoA + CO2 + NADH + H+ (R00209, EC 1.2.1.104). Catalysed by pyruvate dehydrogenase E1 component: aceE; dihydrolipoyl dehydrogenase: pdhD (NCTC12227_00201), lpd (NCTC12227_01059), lpdA (NCTC12227_01091); pyruvate dehydrogenase E2 component (dihydrolipoyllysine-residue acetyltransferase): aceF.
Step 4: Enzyme N6-(dihydrolipoyl)lysine <=> Enzyme N6-(lipoyl)lysine. Enzyme N6-(dihydrolipoyl)lysine + NAD+ <=> Enzyme N6-(lipoyl)lysine + NADH + H+ (R07618, EC 1.8.1.4). Catalysed by dihydrolipoyl dehydrogenase: pdhD, lpd, lpdA.

[Reaction sequence 2]
Step 1: Octanoyl-[acp] => [Lipoyl-carrier protein E2]-N6-octanoyl-L-lysine. Octanoyl-[acp] + Lipoyl-carrier protein E2 <=> [Lipoyl-carrier protein E2]-N6-octanoyl-L-lysine + Acyl-carrier protein (R12427, EC 2.3.1.181). Catalysed by lipoyl(octanoyl) transferase: lipB_2 (NCTC12227_00818).
Step 2: [Lipoyl-carrier protein E2]-N6-octanoyl-L-lysine => Enzyme N6-(dihydrolipoyl)lysine. [Lipoyl-carrier protein E2]-N6-octanoyl-L-lysine + [Fe-S] cluster scaffold protein carrying a [4Fe-4S]2+ cluster + 2 S-Adenosyl-L-methionine + 2 Reduced [2Fe-2S] ferredoxin + 8 H+ <=> Enzyme N6-(dihydrolipoyl)lysine + [Fe-S] cluster scaffold protein + 2 Hydrogen sulfide + 4 Fe2+ + 2 L-Methionine + 2 5'-Deoxyadenosine + 2 Oxidized [2Fe-2S] ferredoxin (R12423, EC 2.8.1.8). Catalysed by lipoyl synthase: lipA_2 (NCTC12227_00817).
Step 3: From the substrate of step 1: Octanoyl-[acp] => [Glycine cleavage system H]-N6-octanoyl-L-lysine. Octanoyl-[acp] + Glycine cleavage system H <=> [Glycine cleavage system H]-N6-octanoyl-L-lysine + Acyl-carrier protein (R12428, EC 2.3.1.181). Catalysed by lipoyl(octanoyl) transferase: lipB_2.
Step 4: [Glycine cleavage system H]-N6-octanoyl-L-lysine => Dihydrolipoylprotein. [Glycine cleavage system H]-N6-octanoyl-L-lysine + [Fe-S] cluster scaffold protein carrying a [4Fe-4S]2+ cluster + 2 S-Adenosyl-L-methionine + 2 Reduced [2Fe-2S] ferredoxin + 8 H+ <=> Dihydrolipoylprotein + [Fe-S] cluster scaffold protein + 2 Hydrogen sulfide + 4 Fe2+ + 2 L-Methionine + 2 5'-Deoxyadenosine + 2 Oxidized [2Fe-2S] ferredoxin (R12424, EC 2.8.1.8). Catalysed by lipoyl synthase: lipA_2.

[Reaction sequence 3]
Step 1: Glycine + Lipoylprotein <=> [Protein]-S8-aminomethyldihydrolipoyllysine + CO2 (R03425, EC 1.4.4.2). Catalysed by glycine cleavage system P protein (glycine dehydrogenase): gcvP (NCTC12227_01498).
Step 2: [Protein]-S8-aminomethyldihydrolipoyllysine + Tetrahydrofolate <=> Dihydrolipoylprotein + 5,10-Methylenetetrahydrofolate + Ammonia (R04125, EC 2.1.2.10). Catalysed by glycine cleavage system T protein (aminomethyltransferase): gcvT (NCTC12227_01517).
Step 3: Dihydrolipoylprotein <=> Lipoylprotein. Dihydrolipoylprotein + NAD+ <=> Lipoylprotein + NADH + H+ (R03815, EC 1.8.1.4). Catalysed by dihydrolipoyl dehydrogenase: pdhD, lpd, lpdA.
Step 4: From the substrate of step 2: Glycine + Tetrahydrofolate => Ammonia + 5,10-Methylenetetrahydrofolate. Glycine + Tetrahydrofolate + NAD+ <=> 5,10-Methylenetetrahydrofolate + Ammonia + CO2 + NADH + H+ (R01221, EC 1.4.1.27). Catalysed by glycine cleavage system P protein (glycine dehydrogenase): gcvP; dihydrolipoyl dehydrogenase: pdhD, lpd, lpdA; glycine cleavage system T protein (aminomethyltransferase): gcvT; glycine cleavage system H protein: gcvH (NCTC12227_01520).

[Further reactions]
2-Oxoglutarate + Thiamin diphosphate => 3-Carboxy-1-hydroxypropyl-ThPP. 2-Oxoglutarate + Thiamin diphosphate <=> 3-Carboxy-1-hydroxypropyl-ThPP + CO2 (R00621, EC 1.2.4.2). Catalysed by 2-oxoglutarate dehydrogenase E1 component: sucA (NCTC12227_01062).
3-Carboxy-1-hydroxypropyl-ThPP + Enzyme N6-(lipoyl)lysine <=> [Dihydrolipoyllysine-residue succinyltransferase] S-succinyldihydrolipoyllysine + Thiamin diphosphate (R03316, EC 1.2.4.2). Catalysed by 2-oxoglutarate dehydrogenase E1 component: sucA.
[Dihydrolipoyllysine-residue succinyltransferase] S-glutaryldihydrolipoyllysine => Enzyme N6-(dihydrolipoyl)lysine + Glutaryl-CoA. Glutaryl-CoA + Enzyme N6-(dihydrolipoyl)lysine <=> CoA + [Dihydrolipoyllysine-residue succinyltransferase] S-glutaryldihydrolipoyllysine (R02571, EC 2.3.1.61). Catalysed by 2-oxoglutarate dehydrogenase E2 component (dihydrolipoamide succinyltransferase): sucB (NCTC12227_01061).
[Dihydrolipoyllysine-residue succinyltransferase] S-succinyldihydrolipoyllysine => Succinyl-CoA + Enzyme N6-(dihydrolipoyl)lysine. Succinyl-CoA + Enzyme N6-(dihydrolipoyl)lysine <=> CoA + [Dihydrolipoyllysine-residue succinyltransferase] S-succinyldihydrolipoyllysine (R02570, EC 2.3.1.61). Catalysed by 2-oxoglutarate dehydrogenase E2 component (dihydrolipoamide succinyltransferase): sucB.

This pathway is Lipoic acid metabolism - Neisseria animaloris.
KEGG pathway nani00785
Class: Metabolism > Metabolism of cofactors and vitamins

[Modules complete in this genome]
Glycine cleavage system (M00621)
Pyruvate oxidation, pyruvate => acetyl-CoA (M00307)
Lipoic acid biosynthesis, plants and bacteria, octanoyl-ACP => dihydrolipoyl-E2/H (M00881)
